Organism: Sphingobium xenophagum. Proteins placed by automatic annotation (unreviewed entries).

Sub-pathway: 2-hydroxy-3-oxobutyl phosphate from D-ribulose 5-phosphate
Step 1 of 1: 3,4-dihydroxy-2-butanone-4-phosphate synthase (EC 4.1.99.12). Genes: ribB (MBESOW_P3243, A0A401J5P9)
  D-ribulose 5-phosphate = (2S)-2-hydroxy-3-oxobutyl phosphate + formate + H(+) [RHEA:18457]

Sub-pathway: 5-amino-6-(D-ribitylamino)uracil from GTP
Step 1 of 4: GTP cyclohydrolase II (EC 3.5.4.25). Genes: ribA (MBESOW_P0127, A0A401IWU8)
  GTP + 4 H2O = 2,5-diamino-6-hydroxy-4-(5-phosphoribosylamino)-pyrimidine + formate + 2 phosphate + 3 H(+) [RHEA:23704]

Sub-pathway: riboflavin from 2-hydroxy-3-oxobutyl phosphate and 5-amino-6-(D-ribitylamino)uracil
Step 1 of 2: 6,7-dimethyl-8-ribityllumazine synthase (EC 2.5.1.78). Genes: ribH (MBESOW_P3242, A0A401J5P3)
  (2S)-2-hydroxy-3-oxobutyl phosphate + 5-amino-6-(D-ribitylamino)uracil = 6,7-dimethyl-8-(1-D-ribityl)lumazine + phosphate + 2 H2O + H(+) [RHEA:26152]

Not placed at a step:
Other members. Genes: MBESOW_P3245 (A0A401J5W3)

Pathway: riboflavin biosynthesis (cofactor biosynthesis) in Sphingobium xenophagum.
